MapMan bin: External stimuli response > pathogen > effector-triggered immunity (ETI) network > co-regulatory protein (RAR1)
Species: Digitaria exilis
Database: MapMan bin assignment (PLAZA 5.0)
Identifier: 26.9.2.5
Parent bin: External stimuli response > pathogen > effector-triggered immunity (ETI) network

Genes assigned to this bin (2):
- Dexi1A01G0016050
- Dexi1B01G0014910
